# Protein modification > phosphorylation > TKL protein kinase superfamily > protein kinase (LRR-XI)

Organism: Glycine max
Source: MapMan bin assignment (PLAZA 5.0)

Genes assigned to this bin (63):
CLV1A LOC100305363 LOC100305445 LOC100499646 LOC100527209 LOC100775762 LOC100776180 LOC100776936 LOC100777118 LOC100777902 LOC100778032 LOC100778035 LOC100778064 LOC100778128 LOC100779554 LOC100779939 LOC100780101 LOC100782323 LOC100785174 LOC100785822 LOC100788430 LOC100789665 LOC100789704 LOC100792614 LOC100792943
LOC100793873 LOC100794428 LOC100794698 LOC100796415 LOC100797153 LOC100801652 LOC100801889 LOC100802056 LOC100802880 LOC100803075 LOC100804889 LOC100805792 LOC100807225 LOC100807838 LOC100808284 LOC100809356 LOC100809695 LOC100810256 LOC100811284 LOC100811489 LOC100812406 LOC100813139 LOC100813189 LOC100814382 LOC100815103
LOC100815339 LOC100816158 LOC100817339 LOC100817655 LOC100818311 LOC100818541 LOC100819046 LOC100819611 LOC100819887 NARK RLK1 RLK2 RLK3

Identifier: 18.4.1.11
Parent bin: Protein modification > phosphorylation > TKL protein kinase superfamily
